Organism: Shinella zoogloeoides. Proteins placed by automatic annotation (unreviewed entries).

Sub-pathway: 2,5-dioxopentanoate from D-glucarate
Step 2 of 2: 5-dehydro-4-deoxyglucarate dehydratase (EC 4.2.1.41). Genes: kdgD (GR156_12680, A0A6N8TG66)
  5-dehydro-4-deoxy-D-glucarate + H(+) = 2,5-dioxopentanoate + CO2 + H2O [RHEA:24608]

Pathway: D-glucarate degradation (carbohydrate acid metabolism) in Shinella zoogloeoides.
